Organism: Limnobaculum zhutongyuii. Proteins placed by automatic annotation (unreviewed entries).

Sub-pathway: 3-deoxy-D-manno-octulosonate from D-ribulose 5-phosphate
Step 2 of 3: 3-deoxy-8-phosphooctulonate synthase (EC 2.5.1.55). Genes: kdsA (EKN56_09230, A0A411WK38)
  D-arabinose 5-phosphate + phosphoenolpyruvate + H2O = 3-deoxy-alpha-D-manno-2-octulosonate-8-phosphate + phosphate [RHEA:14053]
Step 3 of 3: 3-deoxy-manno-octulosonate-8-phosphatase (EC 3.1.3.45). Genes: kdsC (EKN56_16190, A0A411WNU0)
  3-deoxy-alpha-D-manno-2-octulosonate-8-phosphate + H2O = 3-deoxy-alpha-D-manno-oct-2-ulosonate + phosphate [RHEA:11500]

Pathway: 3-deoxy-D-manno-octulosonate biosynthesis (carbohydrate biosynthesis) in Limnobaculum zhutongyuii.
